Aminosugar metabolism in Lactobacillus fermentum 28 3 CHN
Subsystem of AGORA2 Lactobacillus fermentum 28 3 CHN, a genome-scale metabolic model of Lactobacillus fermentum 28 3 CHN, version 2.01. It holds 9 reactions and 11 genes.
Reactions are grouped by the subsystem they have in other AGORA2 strains.

1. UDPglucosamine 4-epimerase
   UDP-glucosamine ⇌ UDP-galactosamine  (cytoplasm)
   Genes: HMPREF0513_RS06165

2. Glutamine-Fructose-6-Phosphate Transaminase, EC 2.6.1.16
   D-Fructose 6-phosphate + L-glutamine → D-Glucosamine 6-phosphate + L-glutamate  (cytoplasm)
   Genes: 575599.3.1135.peg

3. UDP-N-Acetylglucosamine Diphosphorylase, EC 2.7.7.23
   N-Acetyl-D-glucosamine 1-phosphate + proton + UTP → Diphosphate + UDP-N-acetyl-alpha-D-glucosamine(2-)  (cytoplasm)
   Genes: 575599.3.1734_5_4.peg

4. UDP-N-acetylglucosamine 2-epimerase, EC 5.1.3.14
   UDP-N-acetyl-alpha-D-glucosamine(2-) ⇌ UDP-N-acetyl-D-mannosamine  (cytoplasm)
   Genes: WP_035423596.1 or HMPREF0513_RS01885

5. beta-1,4-N-acetylmannosaminyltransferase, EC 2.4.1.187
   UDP-N-acetyl-D-mannosamine + Undecaprenyl diphospho N-acetyl-glucosamine ⇌ N-Acetyl-beta-D-mannosaminyl-1,4-N-acetyl-D- glucosaminyldiphosphoundecaprenol + proton + UDP  (cytoplasm)

6. UDP-N-acetyl-D-glucosamine 2-epimerase (Hydrolysis), EC 3.2.1.183, 5.1.3.14, 5.1.3.7
   Water + UDP-N-acetyl-alpha-D-glucosamine(2-) ⇌ N-acetyl-D-mannosamine + proton + UDP  (cytoplasm)
   Genes: WP_035423596.1 or HMPREF0513_RS01885

7. UDP-N-Acetylglucosamine 4-Epimerase, EC 5.1.3.7
   UDP-N-acetyl-alpha-D-glucosamine(2-) ⇌ UDP-N-acetyl-D-galactosamine(2-)  (cytoplasm)
   Genes: HMPREF0513_RS06165

8. UDP-N-acetylglucosamine 1-carboxyvinyltransferase (EC 2.5.1.7)
   Phosphoenolpyruvate + UDP-N-acetyl-alpha-D-glucosamine(2-) ⇌ hydrogenphosphate + UDP-N-acetyl-3-O-(1-carboxyvinyl)-D-glucosamine  (cytoplasm)
   Genes: HMPREF0513_RS08965 or WP_003685877.1 or HMPREF0513_RS06690 or WP_003686456.1

9. UDPgalactopyranose mutase, EC 5.4.99.9
   UDP-D-galactose(2-) → UDP-D-galacto-1,4-furanose  (cytoplasm)
   Genes: HMPREF0513_RS04395 or glf [WP_003684138.1]

Genes: HMPREF0513_RS06165, 575599.3.1135.peg, WP_035423596.1, HMPREF0513_RS01885, HMPREF0513_RS08965, WP_003685877.1, HMPREF0513_RS06690, WP_003686456.1, 575599.3.1734_5_4.peg, HMPREF0513_RS04395, glf